L-ornithine biosynthesis II

Organism: Brassica oleracea var. oleracea
Source: Boleracea_oleraceaCyc enzyme list, placed on PMN pathways by enzyme name (computationally predicted pathway/genome database)

Identifier: ARGININE-SYN4-PWY
Pathway class: L-Ornithine Biosynthesis
Evidence in the reference record: computational

Summary (from the reference record of this pathway):
General Background L-ornithine is an amino acid, but it is not a component of proteins nor is it coded for by DNA. In mammals, it plays a role in the urea cycle for the disposal of ammonia where it is synthesized from L-arginine by arginase 1. It is also a precursor of L-arginine synthesis in the urea cycle and nitric oxide biosynthesis II (mammals). The initial steps of ornithine biosynthesis in lower organisms proceeds either via N acetylated intermediates or the use of a dedicated carrier protein to protect the intermediates. This is presumed to prevent the spontaneous cyclization of glutamate derivatives, which leads to proline biosynthesis [PMID 12633501]. Indeed in mammals, L-glutamate-5-semialdehyde can spontaneously cyclize to (S)-1-pyrroline-5-carboxylate, an intermediate in L-proline biosynthesis I. In lower organisms that lack the nitric oxide biosynthesis II (mammals) and urea cycle, ornithine participates in the de novo biosynthesis of L-arginine. About this Pathway This pathway describes the de novo biosynthesis of L-ornithine from 2-oxoglutarate which occurs in the mitochondria. L-glutamate is formed from 2-oxoglutarate within the mitochondrial matrix by the mitochondrial glutamate dehydrogenases [PMID 8207021]. L-glutamate is then converted to L-glutamate-5-semialdehyde by mitochondrial δ-1-pyrroline-5-carboxylate synthase [PMID 8761662]. The conversion of L-glutamate-5-semialdehyde to L-ornithine occurs within the mitochondrial lumen by ornithine aminotransferase [PMID 2507357]. At this point, L-ornithine can enter either nitric oxide biosynthesis II (mammals) or urea cycle to synthesize L-arginine.

Reaction steps:
1. NAD(P)H + 2-oxoglutarate + ammonium + H+ <=> NAD(P)+ + H2O + L-glutamate (EC 1.4.1.3; GLUTAMATE-DEHYDROGENASE-NADP+-RXN)
   enzyme: glutamate dehydrogenase, encoded by Bo5g148590, Bo9g175480, Bo3g004350, Bo9g157440, Bo6g026200, Bo1g153450, Bo5g108630, Bo5g148550, Bo3g181380, Bo7g093080, Bo2g008640
2. L-glutamate + ATP => γ-L-glutamyl 5-phosphate + ADP (EC 2.7.2.11; GLUTKIN-RXN)
   enzyme: glutamate 5-kinase, encoded by Bo4g025890, Bo8g090060, Bo4g115560, Bo4g188600, Bo3g034470
3. γ-L-glutamyl 5-phosphate + NADPH + H+ => L-glutamate 5-semialdehyde + phosphate + NADP+ (EC 1.2.1.41; GLUTSEMIALDEHYDROG-RXN)
   enzyme: glutamate-5-semialdehyde dehydrogenase, encoded by Bo4g025890, Bo8g090060, Bo4g115560, Bo4g188600, Bo3g034470
4. L-glutamate + L-glutamate 5-semialdehyde => L-ornithine + 2-oxoglutarate (EC 2.6.1.13; ORNITHINE-GLU-AMINOTRANSFERASE-RXN)
   enzyme: ornithine aminotransferase, encoded by Bo7g074100, Bo9g063030

Genes (18): Bo5g148590, Bo9g175480, Bo3g004350, Bo9g157440, Bo6g026200, Bo1g153450, Bo5g108630, Bo5g148550, Bo3g181380, Bo7g093080, Bo2g008640, Bo4g025890, Bo8g090060, Bo4g115560, Bo4g188600, Bo3g034470, Bo7g074100, Bo9g063030
